Lipoprotein biosynthesis (N-acyl transfer) in Mariprofundus aestuarium

Class: Protein modification. Proteins placed by automatic annotation (unreviewed entries).

Member: apolipoprotein N-acyltransferase (EC 2.3.1.269). Genes: lnt (Ga0123461_0201, A0A2K8L157)
  N-terminal S-1,2-diacyl-sn-glyceryl-L-cysteinyl-[lipoprotein] + a glycerophospholipid = N-acyl-S-1,2-diacyl-sn-glyceryl-L-cysteinyl-[lipoprotein] + a 2-acyl-sn-glycero-3-phospholipid + H(+) [RHEA:48228]
